# Protein translocation > chloroplast > thylakoid membrane Sec1 translocation system > component SecY1

Organism: Quercus lobata
Source: MapMan bin assignment (PLAZA 5.0)

Genes assigned to this bin (1):
- SCY1 (SECY homolog 1)

Identifier: 23.1.5.2
Parent bin: Protein translocation > chloroplast > thylakoid membrane Sec1 translocation system
